unsaturated, even numbered fatty acid β-oxidation

Organism: Tarenaya hassleriana
Source: SpiderflowerCyc enzyme list, placed on PMN pathways by enzyme name (computationally predicted pathway/genome database)

Reaction steps:
1. a 2,3,4-saturated (3R)-3-hydroxyacyl-CoA <=> a 2,3,4-saturated (3S)-3-hydroxyacyl-CoA (EC 5.1.2.3; OHBUTYRYL-COA-EPIM-RXN)
   enzyme: 3-hydroxybutyryl-CoA epimerase, encoded by LOC104818910, LOC104802693, LOC104803101, LOC104814713
2. a 2,3,4-saturated (3R)-3-hydroxyacyl-CoA => a (2E)-2-enoyl-CoA + H2O (EC 4.2.1.119; RXN-7699)
   enzyme: D-specific enoyl-CoA hydratase, encoded by LOC104813765, LOC104814842, LOC104822849
3. a (2E,4Z)-2,4-dienoyl-CoA + NADPH + H+ => a (3E)-3-enoyl-CoA + NADP+ (EC 1.3.1.124; RXN-7835)
   enzyme: 2,4-dienoyl-CoA reductase, encoded by LOC104826329
4. a (3E)-3-enoyl-CoA <=> a (2E)-2-enoyl-CoA (EC 5.3.3.8; RXN-7836)
   enzyme: enoyl-CoA isomerase, encoded by LOC104818910, LOC104819142, LOC104823834, LOC104824564, LOC104824565, LOC104802693, LOC104803101, LOC104805679, LOC104805984, LOC104814713, LOC104808610
5. a (2E)-2-enoyl-CoA + H2O <=> a 2,3,4-saturated (3S)-3-hydroxyacyl-CoA (EC 4.2.1.17; ENOYL-COA-HYDRAT-RXN)
   enzyme: enoyl-CoA hydratase, encoded by LOC104818910, LOC104802693, LOC104803101, LOC104814713
   follows step 2

Genes (15): LOC104818910, LOC104802693, LOC104803101, LOC104814713, LOC104813765, LOC104814842, LOC104822849, LOC104826329, LOC104819142, LOC104823834, LOC104824564, LOC104824565, LOC104805679, LOC104805984, LOC104808610

Identifier: PWY-5138
Synonyms: fatty acid β-oxidation IV (unsaturated, even number)
Pathway class: Fatty Acid Degradation
Evidence in the reference record: computational

Summary (from the reference record of this pathway):
Some of the most prevalent fatty acids in lipid storage tissues, such as linoleate and α-linolenate, contain cis-double bonds on even-numbered carbons. When such fatty acids are processed by the first enzyme of the core β-oxidation pathway, short-chain acyl-CoA oxidase (see fatty acid β-oxidation II (peroxisome)), they are converted into a (2E,4Z)-2,4-dienoyl-CoA. This intermediate cannot proceed directly through the core β-oxidation pathway, and must be processed via either of two alternative routes. In the first route a (2E,4Z)-2,4-dienoyl-CoA enters the so called reductase/isomerase pathway, which involves the enzymes 2,4-dienoyl-CoA reductase and delta-3, delta2-enoyl-CoA isomerase. In this route the dienoyl-CoA is converted to a (2E)-2-enoyl-CoA, which can be processed further by the core β-oxidation pathway. Alternatively, a (2E,4Z)-2,4-dienoyl-CoA can be converted to a (2Z)-2-enoyl-CoA through one more cycle of core beta-oxidation pathway. A cis-2-enoyl-CoA cannot be completely degraded via the core β-oxidation pathway since its hydratation yields a 2,3,4-saturated (3R)-3-hydroxyacyl-CoA which is not a substrate for ENZRXN-12592. Thus, the D-3-hydroxyacyl-CoA enters the so called epimerase pathway that involves converting a 2,3,4-saturated (3R)-3-hydroxyacyl-CoA to a 2,3,4-saturated (3S)-3-hydroxyacyl-CoA by ENZRXN-12606. Alternatively, this conversion can be performed by two stereo-specific enoyl-CoA hydratases. The L-3-hydroxyacyl-CoA then returns to the core β-oxidation pathway for complete degradation. The ENZRXN-12609 and ENZRXN-12606 activities, together with two enzyme activities also found in the core β-oxidation pathway, namely ENZRXN-12601 (2-enoyl-CoA hydratase I) and ENZRXN-12592, are attributed to a single multifunctional protein (MFP). Studies in Cucumis sativus cotyledon suggested the epimerase pathway is much more effective than the reductase/isomerase pathway [PMID 1879422], whereas studies in Arabidopsis thaliana indicated that both pathways have a similar contribution [PMID 11080293].
